Glycolysis in Leptospirillum ferrodiazotrophum

Class: Carbohydrate degradation. Proteins placed by automatic annotation (unreviewed entries).

Sub-pathway: D-glyceraldehyde 3-phosphate and glycerone phosphate from D-glucose
Step 2 of 4: glucose-6-phosphate isomerase (EC 5.3.1.9). Genes: pgi (UBAL3_94320015, C6HYX4)
  alpha-D-glucose 6-phosphate = beta-D-fructose 6-phosphate [RHEA:11816]

Sub-pathway: D-glyceraldehyde 3-phosphate from glycerone phosphate
Step 1 of 1: triose-phosphate isomerase (EC 5.3.1.1). Genes: UBAL3_94530102 (C6HZC5)
  D-glyceraldehyde 3-phosphate = dihydroxyacetone phosphate [RHEA:18585]

Sub-pathway: pyruvate from D-glyceraldehyde 3-phosphate
Step 2 of 5: phosphoglycerate kinase (EC 2.7.2.3). Genes: pgk (UBAL3_94530103, C6HZC6)
  (2R)-3-phosphoglycerate + ATP = (2R)-3-phospho-glyceroyl phosphate + ADP [RHEA:14801]
Step 3 of 5: phosphoglycerate mutase (2,3-diphosphoglycerate-dependent) (EC 5.4.2.11); phosphoglycerate mutase (2,3-diphosphoglycerate-independent) (EC 5.4.2.12). Genes: gpmA (UBAL3_79320020, C6HVL2)
  (2R)-2-phosphoglycerate = (2R)-3-phosphoglycerate [RHEA:15901]
Step 4 of 5: phosphopyruvate hydratase (EC 4.2.1.11). Genes: eno (UBAL3_74420034, C6HUW6)
  (2R)-2-phosphoglycerate = phosphoenolpyruvate + H2O [RHEA:10164]
Step 5 of 5: pyruvate kinase (EC 2.7.1.40). Genes: UBAL3_74420065 (C6HUZ6)
  pyruvate + ATP = phosphoenolpyruvate + ADP + H(+) [RHEA:18157]
